IMP biosynthesis via salvage pathway in Glarea lozoyensis 74030

Class: Purine metabolism. Proteins placed by automatic annotation (unreviewed entries).

Other members. Genes: M7I_5382 (H0ERR1)
